Pathway: Chlorocyclohexane and chlorobenzene degradation - Microbacterium wangchenii
KEGG pathway mwa00361
Organism: Microbacterium wangchenii (Prokaryotes > Bacteria > Actinomycetota > Microbacterium)
The steps and any description are KEGG's general ones. This genome's genes are matched to them by orthology.
Class: Metabolism > Xenobiotics biodegradation and metabolism

Reactions:
  Chloroacetic acid => Glycolate. Chloroacetic acid + H2O <=> Glycolate + Hydrochloric acid (R05287, EC 3.8.1.3). Catalysed by haloacetate dehalogenase: E4K62_15830.
  4-Chlorocatechol => 5-Chloro-2-hydroxymuconic semialdehyde. 4-Chlorocatechol + Oxygen <=> 5-Chloro-2-hydroxymuconic semialdehyde (R05406, EC 1.13.11.2). Catalysed by catechol 2,3-dioxygenase: E4K62_01955; catechol 2,3-dioxygenase: E4K62_12880.
